Ether lipid metabolism - Polaromonas sp. JS666
KEGG pathway pol00565
Organism: Polaromonas sp. JS666 (Prokaryotes > Bacteria > Betaproteobacteria > Polaromonas)
Genes are placed on KEGG's reference pathway by orthology. The organism may not use every step.
Class: Metabolism > Lipid metabolism

Reactions:
O-1-Alk-1-enyl-2-acyl-sn-glycero-3-phosphoethanolamine => 1-(1-Alkenyl)-sn-glycero-3-phosphoethanolamine. O-1-Alk-1-enyl-2-acyl-sn-glycero-3-phosphoethanolamine + H2O <=> 1-(1-Alkenyl)-sn-glycero-3-phosphoethanolamine + Carboxylate (R07379, EC 3.1.1.4). Catalysed by phospholipase A1/A2: Bpro_4284.
1-Radyl-2-acyl-sn-glycero-3-phosphocholine => 1-Organyl-2-lyso-sn-glycero-3-phosphocholine. 1-Radyl-2-acyl-sn-glycero-3-phosphocholine + H2O <=> 1-Organyl-2-lyso-sn-glycero-3-phosphocholine + Carboxylate (R07387, EC 3.1.1.4). Catalysed by phospholipase A1/A2: Bpro_4284.
Acylglycerone phosphate => O-Alkylglycerone phosphate. Acylglycerone phosphate + Long-chain alcohol <=> O-Alkylglycerone phosphate + Long-chain acid anion (R04311, EC 2.5.1.26). Catalysed by alkyldihydroxyacetonephosphate synthase: Bpro_5107, Bpro_2483.
